A KEGG organism pathway
Organism: Buchananella felis (Prokaryotes > Bacteria > Actinomycetota > Buchananella)
Derived from the reference map by orthology, which does not show that the pathway is active here.
Only part of this genome's gene assignments is listed here.

[Reactions]
CDP-diacylglycerol => Phosphatidylglycerophosphate. CDP-diacylglycerol + sn-Glycerol 3-phosphate <=> CMP + Phosphatidylglycerophosphate (R01801, EC 2.7.8.5). Catalysed by CDP-diacylglycerol---glycerol-3-phosphate 3-phosphatidyltransferase: pgsA (ABYF36_00990).

Name of this pathway: Glycerophospholipid metabolism - Buchananella felis
KEGG pathway bfy00564
Class: Metabolism > Lipid metabolism
